Pantothenate and CoA biosynthesis - Halanaerobium praevalens
KEGG pathway hpk00770
Organism: Halanaerobium praevalens (Prokaryotes > Bacteria > Clostridia > Halanaerobium)
Projected from a reference pathway through KEGG orthologs, so not all of it need apply to this organism.
Class: Metabolism > Metabolism of cofactors and vitamins

[Coenzyme A biosynthesis, pantothenate => CoA (module M00120, complete in this genome)]
1. Pantothenate => D-4'-Phosphopantothenate. ATP + Pantothenate <=> ADP + D-4'-Phosphopantothenate (R03018, EC 2.7.1.33). Catalysed by type III pantothenate kinase: Hprae_1722.
2. D-4'-Phosphopantothenate => (R)-4'-Phosphopantothenoyl-L-cysteine. CTP + D-4'-Phosphopantothenate + L-Cysteine <=> CMP + Diphosphate + (R)-4'-Phosphopantothenoyl-L-cysteine (R04231, EC 6.3.2.5). Catalysed by phosphopantothenoylcysteine decarboxylase / phosphopantothenate---cysteine ligase: Hprae_0740.
3. (R)-4'-Phosphopantothenoyl-L-cysteine => Pantetheine 4'-phosphate. (R)-4'-Phosphopantothenoyl-L-cysteine <=> Pantetheine 4'-phosphate + CO2 (R03269, EC 4.1.1.36). Catalysed by phosphopantothenoylcysteine decarboxylase / phosphopantothenate---cysteine ligase: Hprae_0740.
4. Pantetheine 4'-phosphate <=> Dephospho-CoA. ATP + Pantetheine 4'-phosphate <=> Diphosphate + Dephospho-CoA (R03035, EC 2.7.7.3). Catalysed by pantetheine-phosphate adenylyltransferase: Hprae_0108, Hprae_0763.
5. Dephospho-CoA => CoA. ATP + Dephospho-CoA <=> ADP + CoA (R00130, EC 2.7.1.24). Catalysed by dephospho-CoA kinase: Hprae_1469.

[Pyrimidine degradation, uracil => beta-alanine, thymine => 3-aminoisobutanoate (module M00046, complete in this genome)]
1. Uracil <=> 5,6-Dihydrouracil. 5,6-Dihydrouracil + NAD+ <=> Uracil + NADH + H+ (R00977, EC 1.3.1.1). Catalysed by dihydropyrimidine dehydrogenase (NAD+) subunit PreT: Hprae_0435; dihydropyrimidine dehydrogenase (NAD+) subunit PreA: Hprae_0436.
2. 5,6-Dihydrouracil => 3-Ureidopropionate. 5,6-Dihydrouracil + H2O <=> 3-Ureidopropionate (R02269, EC 3.5.2.2). Catalysed by dihydropyrimidinase: Hprae_0217.
3. 3-Ureidopropionate => beta-Alanine. 3-Ureidopropionate + H2O <=> beta-Alanine + CO2 + Ammonia (R00905, EC 3.5.1.6). Catalysed by beta-ureidopropionase / N-carbamoyl-L-amino-acid hydrolase: Hprae_1292.
4. New starting compound: Thymine => (R)-5,6-Dihydrothymine. (R)-5,6-Dihydrothymine + NAD+ <=> Thymine + NADH + H+ (R11026, EC 1.3.1.1). Catalysed by dihydropyrimidine dehydrogenase (NAD+) subunit PreT: Hprae_0435; dihydropyrimidine dehydrogenase (NAD+) subunit PreA: Hprae_0436.
5. (R)-5,6-Dihydrothymine => (R)-3-Ureidoisobutyrate. (R)-5,6-Dihydrothymine + H2O <=> (R)-3-Ureidoisobutyrate (R03055, EC 3.5.2.2). Catalysed by dihydropyrimidinase: Hprae_0217.
6. (R)-3-Ureidoisobutyrate => (R)-3-Amino-2-methylpropanoate. (R)-3-Ureidoisobutyrate + H2O <=> (R)-3-Amino-2-methylpropanoate + CO2 + Ammonia (R04666, EC 3.5.1.6). Catalysed by beta-ureidopropionase / N-carbamoyl-L-amino-acid hydrolase: Hprae_1292.

[Further reactions]
CoA + Apo-[acyl-carrier protein] => Acyl-carrier protein + Adenosine 3',5'-bisphosphate. CoA + Apo-[acyl-carrier protein] <=> Adenosine 3',5'-bisphosphate + Acyl-carrier protein (R01625, EC 2.7.8.7). Catalysed by holo-[acyl-carrier protein] synthase: Hprae_1643.
Pantetheine => Pantetheine 4'-phosphate. ATP + Pantetheine <=> ADP + Pantetheine 4'-phosphate (R02971, EC 2.7.1.33). Catalysed by type III pantothenate kinase: Hprae_1722.
N-((R)-Pantothenoyl)-L-cysteine => (R)-4'-Phosphopantothenoyl-L-cysteine. ATP + N-((R)-Pantothenoyl)-L-cysteine <=> ADP + (R)-4'-Phosphopantothenoyl-L-cysteine (R04391, EC 2.7.1.33). Catalysed by type III pantothenate kinase: Hprae_1722.

[Modules complete in this genome]
Pyrimidine degradation, uracil => beta-alanine, thymine => 3-aminoisobutanoate (M00046)
Coenzyme A biosynthesis, pantothenate => CoA (M00120)
